Organism: Aegilops tauschii
Source: MapMan bin assignment (PLAZA 5.0)

Putrescine biosynthesis (11):
AET1Gv20033200, AET2Gv20133900, AET2Gv20744300, AET3Gv21254900, AET5Gv20474000, AET5Gv20540600, AET5Gv20705900, AET5Gv20771400, AET5Gv20931100, AET7Gv20166000, AET7Gv20392800

Spermidine biosynthesis (7):
AET2Gv20796200, AET5Gv20432900, AET5Gv20534500, AET6Gv20582000, AET7Gv20256600, AET7Gv20649800, AET7Gv20825300

Cadaverine biosynthesis (2):
AET5Gv21185900, AET5Gv21186400

Conjugation (1):
AET4Gv20753500

Degradation (8):
AET2Gv20142900, AET2Gv21031900, AET2Gv21199100, AET2Gv21199400, AET4Gv20654900, AET4Gv20688200, AET7Gv20928100, AET7Gv21301800

MapMan bin: Polyamine metabolism
Identifier: 8
Child terms with annotated genes: Polyamine metabolism > putrescine biosynthesis (11); Polyamine metabolism > spermidine biosynthesis (7); Polyamine metabolism > cadaverine biosynthesis (2); Polyamine metabolism > polyamine conjugation (1); Polyamine metabolism > polyamine degradation (8)
